Cytoskeleton in muscle cells - Kwoniella newhampshirensis
KEGG pathway kne04820
Organism: Kwoniella newhampshirensis (Eukaryotes > Fungi > Basidiomycetes > Tremellomycetes)
The steps and any description are KEGG's general ones. This genome's genes are matched to them by orthology.
Class: Cellular Processes > Cell motility

[Genes]
* IAR55_001073 (92178332): AMP deaminase [K01490; EC 3.5.4.6]
* IAR55_003905 (92181163): sodium/potassium-transporting ATPase subunit alpha [K01539; EC 7.2.2.13]
* IAR55_000731 (92177991): enolase 1/2/3 [K01689; EC 4.2.1.11]
* IAR55_006604 (92183862): actin beta/gamma 1 [K05692]
* IAR55_002442 (92179700): myosin heavy chain 9/10/11/14 [K10352]
* IAR55_000178 (92177438): F-actin-capping protein subunit alpha [K10364]
* IAR55_000244 (92177504): F-actin-capping protein subunit beta [K10365]
